Histidine metabolism in Escherichia albertii EC06 170
Subsystem of AGORA2 Escherichia albertii EC06 170, a genome-scale metabolic model of Escherichia albertii EC06 170, version 2.01. It holds 11 reactions and 9 genes.

1. ATP phosphoribosyltransferase, EC 2.4.2.17
   ATP + 5-Phospho-alpha-D-ribose 1-diphosphate => Diphosphate + 1-(5-Phosphoribosyl)-ATP  (cytosol)
   Genes: Escherichia_albertii_EC06_170__.RAST.CDS.2059

2. phosphoribosyl-ATP pyrophosphatase, EC 3.6.1.31
   Water + 1-(5-Phosphoribosyl)-ATP => proton + Diphosphate + 1-(5-Phosphoribosyl)-AMP  (cytosol)
   Genes: Escherichia_albertii_EC06_170__.RAST.CDS.2066 and Escherichia_albertii_EC06_170__.RAST.CDS.2066

3. phosphoribosyl-AMP cyclohydrolase, EC 3.5.4.19
   Water + 1-(5-Phosphoribosyl)-AMP => 1-(5-Phosphoribosyl)-5-[(5-phosphoribosylamino)methylideneamino]imidazole-4-carboxamide  (cytosol)
   Genes: Escherichia_albertii_EC06_170__.RAST.CDS.2066 and Escherichia_albertii_EC06_170__.RAST.CDS.2066

4. 1-(5-phosphoribosyl)-5-[(5-phosphoribosylamino)methylideneamino)imidazole-4-carboxamide isomerase, EC 5.3.1.16
   1-(5-Phosphoribosyl)-5-[(5-phosphoribosylamino)methylideneamino]imidazole-4-carboxamide <=> 5-[(5-phospho-1-deoxyribulos-1-ylamino)methylideneamino]-1-(5-phosphoribosyl)imidazole-4-carboxamide  (cytosol)
   Genes: Escherichia_albertii_EC06_170__.RAST.CDS.2064

5. Imidazole-glycerol-3-phosphate synthase, EC 2.4.2.-
   L-glutamine + 5-[(5-phospho-1-deoxyribulos-1-ylamino)methylideneamino]-1-(5-phosphoribosyl)imidazole-4-carboxamide => 5-Amino-1-(5-Phospho-D-ribosyl)imidazole-4-carboxamide + D-erythro-1-(Imidazol-4-yl)glycerol 3-phosphate + L-glutamate + proton  (cytosol)
   Genes: Escherichia_albertii_EC06_170__.RAST.CDS.2065 and Escherichia_albertii_EC06_170__.RAST.CDS.2063

6. imidazoleglycerol-phosphate dehydratase, EC 4.2.1.19
   D-erythro-1-(Imidazol-4-yl)glycerol 3-phosphate => Water + 3-(Imidazol-4-yl)-2-oxopropyl phosphate  (cytosol)
   Genes: Escherichia_albertii_EC06_170__.RAST.CDS.2062

7. Histidinol-phosphate aminotransferase (EC 2.6.1.9)
   2-Oxoglutarate + L-Histidinol phosphate <=> L-glutamate + 3-(Imidazol-4-yl)-2-oxopropyl phosphate  (cytosol)
   Genes: Escherichia_albertii_EC06_170__.RAST.CDS.2061 and unknown gene

8. histidinol-phosphatase, EC 3.1.3.15
   Water + L-Histidinol phosphate => L-Histidinol + hydrogenphosphate  (cytosol)
   Genes: Escherichia_albertii_EC06_170__.RAST.CDS.2062

9. L-histidinol:NAD+ oxidoreductase
   L-Histidinol + Nicotinamide adenine dinucleotide <=> proton + L-Histidinal + Nicotinamide adenine dinucleotide - reduced  (cytosol)
   Genes: Escherichia_albertii_EC06_170__.RAST.CDS.2060

10. L-histidinal:NAD+ oxidoreductase
   Water + L-Histidinal + Nicotinamide adenine dinucleotide => 2 proton + L-histidine + Nicotinamide adenine dinucleotide - reduced  (cytosol)
   Genes: Escherichia_albertii_EC06_170__.RAST.CDS.2060

11. iad[c] amidohydrolase, EC 3.5.1.4
   Water + Indole-3-acetamide => indole-3-acetate + Ammonium  (cytosol)
   Genes: Escherichia_albertii_EC06_170__.RAST.CDS.250

Genes: Escherichia_albertii_EC06_170__.RAST.CDS.2059, Escherichia_albertii_EC06_170__.RAST.CDS.2060, Escherichia_albertii_EC06_170__.RAST.CDS.2062, Escherichia_albertii_EC06_170__.RAST.CDS.2061, Escherichia_albertii_EC06_170__.RAST.CDS.2065, Escherichia_albertii_EC06_170__.RAST.CDS.2063, Escherichia_albertii_EC06_170__.RAST.CDS.250, Escherichia_albertii_EC06_170__.RAST.CDS.2066, Escherichia_albertii_EC06_170__.RAST.CDS.2064